AMP biosynthesis via de novo pathway in [Actinobacillus] rossii

Class: Purine metabolism. Proteins placed by automatic annotation (unreviewed entries).

Sub-pathway: AMP from IMP
Step 1 of 2: adenylosuccinate synthase (EC 6.3.4.4). Genes: purA (NCTC10801_02536, A0A380U3U8)
  IMP + L-aspartate + GTP = N(6)-(1,2-dicarboxyethyl)-AMP + GDP + phosphate + 2 H(+) [RHEA:15753]
Step 2 of 2: adenylosuccinate lyase (EC 4.3.2.2). Genes: purB (NCTC10801_00840, A0A380TQC0)
  (2S)-2-[5-amino-1-(5-phospho-beta-D-ribosyl)imidazole-4-carboxamido]succinate = 5-amino-1-(5-phospho-beta-D-ribosyl)imidazole-4-carboxamide + fumarate [RHEA:23920]
  N(6)-(1,2-dicarboxyethyl)-AMP = fumarate + AMP [RHEA:16853]
